Pathway: Carbon fixation pathways in prokaryotes - Sphingomonas abietis
KEGG pathway sabi00720
Organism: Sphingomonas abietis (Prokaryotes > Bacteria > Alphaproteobacteria > Sphingomonas)
Derived from the reference map by orthology, which does not show that the pathway is active here.
Class: Metabolism > Energy metabolism

Phosphate acetyltransferase-acetate kinase pathway, acetyl-CoA => acetate (module M00579, complete in this genome)
1. Acetyl-CoA <=> Acetyl phosphate. Acetyl-CoA + Orthophosphate <=> CoA + Acetyl phosphate (R00230, EC 2.3.1.8). Catalysed by phosphate acetyltransferase: PBT88_10595.
2. Acetyl phosphate <=> Acetate. ATP + Acetate <=> ADP + Acetyl phosphate (R00315, EC 2.7.2.1). Catalysed by acetate kinase: PBT88_14070.

Reductive citrate cycle (Arnon-Buchanan cycle) (module M00173, partly present)
1. Acetyl-CoA => Pyruvate. Reaction R01196 or R10866. No gene is listed for this step.
2. Pyruvate => Phosphoenolpyruvate. ATP + Pyruvate + Orthophosphate <=> AMP + Phosphoenolpyruvate + Diphosphate (R00206, EC 2.7.9.1). Catalysed by pyruvate, orthophosphate dikinase: ppdK (PBT88_04980).
3. Phosphoenolpyruvate => Oxaloacetate. Orthophosphate + Oxaloacetate <=> H2O + Phosphoenolpyruvate + CO2 (R00345, EC 4.1.1.31). Catalysed by phosphoenolpyruvate carboxylase: ppc (PBT88_00535).
4. Oxaloacetate => (S)-Malate. (S)-Malate + NAD+ <=> Oxaloacetate + NADH + H+ (R00342, EC 1.1.1.37). Catalysed by malate dehydrogenase: mdh (PBT88_05310).
5. (S)-Malate <=> Fumarate. (S)-Malate <=> Fumarate + H2O (R01082, EC 4.2.1.2). Catalysed by fumarate hydratase, class I: PBT88_12435; fumarate hydratase, class II: fumC (PBT88_12010).
6. Fumarate <=> Succinate. Quinone + Succinate <=> Hydroquinone + Fumarate (R02164, EC 1.3.5.1). Catalysed by succinate dehydrogenase flavoprotein subunit: sdhA (PBT88_05275); succinate dehydrogenase iron-sulfur subunit: PBT88_05285; succinate dehydrogenase cytochrome b subunit: sdhC (PBT88_05265); succinate dehydrogenase membrane anchor subunit: sdhD (PBT88_05270).
7. Succinate => Succinyl-CoA. ATP + Succinate + CoA <=> ADP + Orthophosphate + Succinyl-CoA (R00405, EC 6.2.1.5). Catalysed by succinyl-CoA synthetase alpha subunit: sucD (PBT88_05315); succinyl-CoA synthetase beta subunit: sucC (PBT88_20325).
8. Succinyl-CoA => 2-Oxoglutarate. Reaction R01197. No gene is listed for this step.
9. 2-Oxoglutarate => Isocitrate. Isocitrate + NADP+ <=> 2-Oxoglutarate + CO2 + NADPH + H+ (R00267, EC 1.1.1.42). Catalysed by isocitrate dehydrogenase: PBT88_08765.
10. Isocitrate => cis-Aconitate. Isocitrate <=> cis-Aconitate + H2O (R01900, EC 4.2.1.3). Catalysed by aconitate hydratase: acnA (PBT88_18890); aconitate hydratase 2 / 2-methylisocitrate dehydratase: PBT88_06490.
11. cis-Aconitate => Citrate. Citrate <=> cis-Aconitate + H2O (R01325, EC 4.2.1.3). Catalysed by aconitate hydratase: acnA; aconitate hydratase 2 / 2-methylisocitrate dehydratase: PBT88_06490.
12. Citrate => (3S)-Citryl-CoA. Reaction R01322. No gene is listed for this step.
13. (3S)-Citryl-CoA => Oxaloacetate + Acetyl-CoA. Reaction R00354. No gene is listed for this step.

Further reactions
- Acetyl-CoA => Malonyl-CoA. ATP + Acetyl-CoA + HCO3- <=> ADP + Orthophosphate + Malonyl-CoA (R00742, EC 6.4.1.2). Catalysed by acetyl-CoA carboxylase, biotin carboxylase subunit: accC (PBT88_15915); acetyl-CoA carboxylase carboxyl transferase subunit alpha: PBT88_13375; acetyl-CoA carboxylase carboxyl transferase subunit beta: accD (PBT88_13455); acetyl-CoA carboxylase biotin carboxyl carrier protein: accB (PBT88_15910).
- (S)-Methylmalonyl-CoA => (R)-Methylmalonyl-CoA. (R)-Methylmalonyl-CoA <=> (S)-Methylmalonyl-CoA (R02765, EC 5.1.99.1). Catalysed by methylmalonyl-CoA/ethylmalonyl-CoA epimerase: mce (PBT88_13255).
- (R)-Methylmalonyl-CoA <=> Succinyl-CoA (R00833, EC 5.4.99.2). Catalysed by methylmalonyl-CoA mutase: scpA (PBT88_13250).
- 3-Methylfumaryl-CoA => (3S)-Citramalyl-CoA. 3-Methylfumaryl-CoA + H2O <=> (3S)-Citramalyl-CoA (R09282, EC 4.2.1.153). Catalysed by 3-methylfumaryl-CoA hydratase: PBT88_17720.
- Acetoacetyl-CoA => Acetyl-CoA. 2 Acetyl-CoA <=> CoA + Acetoacetyl-CoA (R00238, EC 2.3.1.9). Catalysed by acetyl-CoA C-acetyltransferase: PBT88_12400, PBT88_13260.
- CO2 => CO. CO + H2O + 2 Oxidized ferredoxin <=> CO2 + 2 Reduced ferredoxin + 2 H+ (R07157, EC 1.2.7.4). Catalysed by anaerobic carbon-monoxide dehydrogenase iron sulfur subunit: PBT88_09960; anaerobic carbon-monoxide dehydrogenase catalytic subunit: cooS (PBT88_09965).
- 10-Formyltetrahydrofolate => 5,10-Methenyltetrahydrofolate. 5,10-Methenyltetrahydrofolate + H2O <=> 10-Formyltetrahydrofolate + H+ (R01655, EC 3.5.4.9). Catalysed by methylenetetrahydrofolate dehydrogenase (NADP+) / methenyltetrahydrofolate cyclohydrolase: folD (PBT88_00615).
- 5,10-Methenyltetrahydrofolate => 5,10-Methylenetetrahydrofolate. 5,10-Methylenetetrahydrofolate + NADP+ <=> 5,10-Methenyltetrahydrofolate + NADPH (R01220, EC 1.5.1.5). Catalysed by methylenetetrahydrofolate dehydrogenase (NADP+) / methenyltetrahydrofolate cyclohydrolase: folD.
- 5,10-Methylenetetrahydrofolate => 5-Methyltetrahydrofolate. 5-Methyltetrahydrofolate + NAD+ <=> 5,10-Methylenetetrahydrofolate + NADH + H+ (R07168, EC 1.5.1.54). Catalysed by methylenetetrahydrofolate reductase (NADH): metF (PBT88_05420).
- Acetate => Acetyl-CoA. ATP + Acetate + CoA <=> AMP + Diphosphate + Acetyl-CoA (R00235, EC 6.2.1.1). Catalysed by acetyl-CoA synthetase: acs (PBT88_11655).

Modules complete in this genome
- Phosphate acetyltransferase-acetate kinase pathway, acetyl-CoA => acetate (M00579)
